EMBL GEMs Shimia haliotis DSM 28453: Glutamate metabolism
Organism: Shimia haliotis DSM 28453
4 reactions and 9 genes.
The model file names no subsystems; reactions are grouped by the subsystem or pathway that their identifiers have in BiGG, VMH, KEGG or MetaCyc, so a group may be only a fragment of its pathway.

- ATP + L-Glutamate + Ammonium => ADP + L-Glutamine + H+ + Phosphate in the cytosol. Glutamine synthetase (EC 6.3.1.2), encoded by WP_093320983.1 or WP_093325033.1 or WP_093325036.1.
- 2-Oxoglutarate + L-Glutamine + H+ + NADPH => 2 L-Glutamate + NADP+ in the cytosol. Glutamate synthase (NADPH) (EC 1.4.1.13), encoded by (WP_093322074.1 and WP_093322571.1) or (WP_093323866.1 and WP_093324141.1).
- L-Glutamate + H+ => 4-Aminobutanoate + CO2 in the cytosol. Glutamate Decarboxylase (EC 4.1.1.15), encoded by WP_093326161.1.
- L-Glutamate + H2O + NAD+ => 2-Oxoglutarate + H+ + NADH + Ammonium in the cytosol. Glutamate dehydrogenase  NAD (EC 1.4.1.4), encoded by WP_093319229.1.